A KEGG organism pathway
Organism: Amycolatopsis nalaikhensis (Prokaryotes > Bacteria > Actinomycetota > Amycolatopsis)
Projected from a reference pathway through KEGG orthologs, so not all of it need apply to this organism.
Only part of this genome's gene assignments is listed here.

## Reaction sequence 1 (genes listed for only part of it)
Step 1: UDP => dUDP. Reaction R02018.
Step 2: dUDP <=> dUTP. ATP + dUDP <=> ADP + dUTP (R02331, EC 2.7.4.6). Catalysed by nucleoside-diphosphate kinase: ndk (QP939_29680).
Step 3: dUTP => dUMP. dUTP + H2O <=> dUMP + Diphosphate (R02100, EC 3.6.1.23). Catalysed by dUTP diphosphatase: dut (QP939_49325).
Step 4: dUMP => dTMP. 5,10-Methylenetetrahydrofolate + dUMP + NADPH + H+ <=> Tetrahydrofolate + dTMP + NADP+ (R06613, EC 2.1.1.148). Catalysed by thymidylate synthase (FAD): thyX (QP939_31055).
Step 5: dTMP => dTDP. ATP + dTMP <=> ADP + dTDP (R02094, EC 2.7.4.9). Catalysed by dTMP kinase: QP939_04010, QP939_16845, QP939_22590.
Step 6: dTDP <=> dTTP. ATP + dTDP <=> ADP + dTTP (R02093, EC 2.7.4.6). Catalysed by nucleoside-diphosphate kinase: ndk.

## Reaction sequence 2 (genes listed for only part of it)
Step 1: UMP <=> UDP. Reaction R00158.
Step 2: UDP <=> UTP. ATP + UDP <=> ADP + UTP (R00156, EC 2.7.4.6). Catalysed by nucleoside-diphosphate kinase: ndk.
Step 3: UTP => CTP. ATP + UTP + Ammonia <=> ADP + Orthophosphate + CTP (R00571, EC 6.3.4.2). Catalysed by CTP synthase: QP939_32710. Alternatively: ATP + UTP + L-Glutamine + H2O <=> ADP + Orthophosphate + CTP + L-Glutamate (R00573, EC 6.3.4.2). Catalysed by CTP synthase: QP939_32710.
Step 4: CTP <=> CDP. ATP + CDP <=> ADP + CTP (R00570, EC 2.7.4.6). Catalysed by nucleoside-diphosphate kinase: ndk.

## Further reactions
  5,6-Dihydrouracil <=> 3-Ureidopropionate. 5,6-Dihydrouracil + H2O <=> 3-Ureidopropionate (R02269, EC 3.5.2.2). Catalysed by dihydropyrimidinase: hydA (QP939_30045).
  (R)-5,6-Dihydrothymine <=> (R)-3-Ureidoisobutyrate. (R)-5,6-Dihydrothymine + H2O <=> (R)-3-Ureidoisobutyrate (R03055, EC 3.5.2.2). Catalysed by dihydropyrimidinase: hydA.
  L-Glutamine => Carbamoyl phosphate. 2 ATP + L-Glutamine + HCO3- + H2O <=> 2 ADP + Orthophosphate + L-Glutamate + Carbamoyl phosphate (R00575, EC 6.3.5.5). Catalysed by carbamoyl-phosphate synthase large subunit: carB (QP939_48610); carbamoyl-phosphate synthase small subunit: carA (QP939_48615).
  Carbamoyl phosphate => N-Carbamoyl-L-aspartate. Carbamoyl phosphate + L-Aspartate <=> Orthophosphate + N-Carbamoyl-L-aspartate (R01397, EC 2.1.3.2). Catalysed by aspartate carbamoyltransferase catalytic subunit: QP939_48630.
  Orotate + 5-Phospho-alpha-D-ribose 1-diphosphate <=> Orotidine 5'-phosphate. Orotidine 5'-phosphate + Diphosphate <=> Orotate + 5-Phospho-alpha-D-ribose 1-diphosphate (R01870, EC 2.4.2.10). Catalysed by orotate phosphoribosyltransferase: pyrE (QP939_14760).
  Orotidine 5'-phosphate => UMP. Orotidine 5'-phosphate <=> UMP + CO2 (R00965, EC 4.1.1.23). Catalysed by orotidine-5'-phosphate decarboxylase: pyrF (QP939_48605).
  3-Oxopropanoate => 3-Hydroxypropanoate. 3-Hydroxypropanoate + NADP+ <=> 3-Oxopropanoate + NADPH + H+ (R09289, EC 1.1.1.-). Catalysed by 3-hydroxypropanoate dehydrogenase: QP939_37170.
  Uracil => UMP. UMP + Diphosphate <=> Uracil + 5-Phospho-alpha-D-ribose 1-diphosphate (R00966, EC 2.4.2.9). Catalysed by uracil phosphoribosyltransferase: upp (QP939_08135); pyrimidine operon attenuation protein / uracil phosphoribosyltransferase: pyrR (QP939_48635).
  dUMP => dUDP. ATP + dUMP <=> ADP + dUDP (R02098, EC 2.7.4.9). Catalysed by dTMP kinase: QP939_04010, QP939_16845, QP939_22590.
  Deoxyuridine => dUMP. ATP + Deoxyuridine <=> ADP + dUMP (R02099, EC 2.7.1.21). Catalysed by thymidine kinase: QP939_39890.
  Thymidine => dTMP. ATP + Thymidine <=> ADP + dTMP (R01567, EC 2.7.1.21). Catalysed by thymidine kinase: QP939_39890.
  CMP <=> CDP. ATP + CMP <=> ADP + CDP (R00512, EC 2.7.4.25). Catalysed by CMP/dCMP kinase: cmk (QP939_32790).
  dCDP <=> dCTP. ATP + dCDP <=> ADP + dCTP (R02326, EC 2.7.4.6). Catalysed by nucleoside-diphosphate kinase: ndk.
  dCMP <=> dCDP. ATP + dCMP <=> ADP + dCDP (R01665, EC 2.7.4.25). Catalysed by CMP/dCMP kinase: cmk.
  2'-Deoxy-5-hydroxymethylcytidine-5'-diphosphate => 2'-Deoxy-5-hydroxymethylcytidine-5'-triphosphate. 2'-Deoxy-5-hydroxymethylcytidine-5'-diphosphate + ATP <=> 2'-Deoxy-5-hydroxymethylcytidine-5'-triphosphate + ADP (R00139, EC 2.7.4.6). Catalysed by nucleoside-diphosphate kinase: ndk.
  dCTP => dUTP. dCTP + H2O <=> dUTP + Ammonia (R02325, EC 3.5.4.13). Catalysed by dCTP deaminase: dcd (QP939_29410).

The pathway described above: Pyrimidine metabolism - Amycolatopsis nalaikhensis
KEGG pathway anw00240
Class: Metabolism > Nucleotide metabolism

## Modules complete in this genome
  Pyrimidine deoxyribonucleotide biosynthesis, UDP => dTTP (M00938)
